AGORA2 Enterococcus gallinarum ERR2221329: Alanine and aspartate metabolism
Organism: Enterococcus gallinarum ERR2221329
8 reactions and 13 genes.

1. Alanine dehydrogenase (EC 1.4.1.1)
   L-alanine + Water + Nicotinamide adenine dinucleotide <-> proton + Nicotinamide adenine dinucleotide - reduced + Ammonium + Pyruvate  (cytosol)
   Genes: ERR2221329.contigs.RAST.CDS.465

2. Alanine Racemase, EC 5.1.1.1
   L-alanine <-> D-alanine  (cytosol)
   Genes: ERR2221329.contigs.RAST.CDS.1590 or ERR2221329.contigs.RAST.CDS.636 or ERR2221329.contigs.RAST.CDS.2378

3. D-alanine--D-alanine ligase (EC 6.3.2.4)
   2 D-alanine + ATP -> ADP + D-Alanyl-D-alanine + proton + hydrogenphosphate  (cytosol)

4. L-Asparagine Amidohydrolase / Cyanoamino Acid Metabolism / Nitrogen Metabolism Ec:3.5.1.1 Ec:3.5.1.38
   L-asparagine + Water -> L-aspartate + Ammonium  (cytosol)
   Genes: ERR2221329.contigs.RAST.CDS.380

5. Argininosuccinate Synthase, EC 6.3.4.5
   L-aspartate + ATP + L-citrulline -> AMP + N(omega)-(L-Arginino)succinate + proton + Diphosphate  (cytosol)
   Genes: ERR2221329.contigs.RAST.CDS.838

6. Argininosuccinate Lyase, EC 4.3.2.1
   N(omega)-(L-Arginino)succinate <-> L-arginine + Fumarate  (cytosol)
   Genes: ERR2221329.contigs.RAST.CDS.837

7. L-aspartase, EC 4.3.1.1
   L-aspartate -> Fumarate + Ammonium  (cytosol)
   Genes: ERR2221329.contigs.RAST.CDS.137

8. Aspartate Transaminase, EC 2.6.1.1
   2-Oxoglutarate + L-aspartate <-> L-glutamate + Oxaloacetate  (cytosol)
   Genes: ERR2221329.contigs.RAST.CDS.1811 or ERR2221329.contigs.RAST.CDS.2861 or ERR2221329.contigs.RAST.CDS.143 or ERR2221329.contigs.RAST.CDS.749 or ERR2221329.contigs.RAST.CDS.1728

Genes: ERR2221329.contigs.RAST.CDS.465, ERR2221329.contigs.RAST.CDS.1590, ERR2221329.contigs.RAST.CDS.636, ERR2221329.contigs.RAST.CDS.2378, ERR2221329.contigs.RAST.CDS.837, ERR2221329.contigs.RAST.CDS.838, ERR2221329.contigs.RAST.CDS.137, ERR2221329.contigs.RAST.CDS.1811, ERR2221329.contigs.RAST.CDS.2861, ERR2221329.contigs.RAST.CDS.143, ERR2221329.contigs.RAST.CDS.749, ERR2221329.contigs.RAST.CDS.1728, ERR2221329.contigs.RAST.CDS.380